One subsystem of EMBL GEMs Actibacterium atlanticum 22II S11 z10, a genome-scale metabolic model of Actibacterium atlanticum 22II S11 z10: 18 reactions and 25 genes.
The model file names no subsystems; reactions are grouped by the subsystem or pathway that their identifiers have in BiGG, VMH, KEGG or MetaCyc, so a group may be only a fragment of its pathway.

1. Enolase, EC 4.2.1.11
   D-Glycerate 2-phosphate <=> H2O + Phosphoenolpyruvate  (cytosol)
   Genes: WP_035253454.1

2. Pyruvate kinase, EC 2.7.1.40
   ADP + H+ + Phosphoenolpyruvate => ATP + Pyruvate  (cytosol)
   Genes: WP_035247321.1 or WP_035252418.1

3. Phosphoenolpyruvate synthase, EC 2.7.9.2
   ATP + H2O + Pyruvate => AMP + 2 H+ + Phosphoenolpyruvate + Phosphate  (cytosol)
   Genes: WP_081806495.1

4. Glucose 6 phosphate isomerase, EC 5.3.1.9
   Beta D glucose 6 phosphate <=> D-Fructose 6-phosphate  (cytosol)
   Genes: WP_051597895.1

5. Phosphofructokinase, EC 2.7.1.11
   ATP + D-Fructose 6-phosphate => ADP + D-Fructose 1,6-bisphosphate + H+  (cytosol)
   Genes: WP_035250549.1

6. Fructose-bisphosphate aldolase, EC 4.1.2.13
   D-Fructose 1,6-bisphosphate <=> Dihydroxyacetone phosphate + Glyceraldehyde 3-phosphate  (cytosol)
   Genes: WP_035250800.1 or WP_035251407.1 or WP_035253164.1

7. Triose-phosphate isomerase, EC 5.3.1.1
   Dihydroxyacetone phosphate <=> Glyceraldehyde 3-phosphate  (cytosol)
   Genes: WP_035246807.1 or WP_035250388.1 or WP_035251406.1

8. Glyceraldehyde-3-phosphate dehydrogenase, EC 1.2.1.59
   Glyceraldehyde 3-phosphate + NAD+ + Phosphate <=> 3-Phospho-D-glyceroyl phosphate + H+ + NADH  (cytosol)
   Genes: WP_035247101.1 or WP_035249325.1

9. Glyceraldehyde-3-phosphate dehydrogenase (NAD(P)+) (phosphorylating), EC 1.2.1.59
   3-Phospho-D-glyceroyl phosphate + H+ + NADPH => Glyceraldehyde 3-phosphate + NADP+ + Phosphate  (cytosol)
   Genes: WP_035247101.1

10. Phosphoglycerate kinase, EC 2.7.2.3
   3-Phospho-D-glycerate + ATP <=> 3-Phospho-D-glyceroyl phosphate + ADP  (cytosol)
   Genes: WP_035251406.1 or WP_035253161.1

11. Fructose-bisphosphatase, EC 3.1.3.11
   D-Fructose 1,6-bisphosphate + H2O => D-Fructose 6-phosphate + Phosphate  (cytosol)
   Genes: WP_035248142.1 or WP_035251611.1

12. Glucose-6-phosphate isomerase, EC 5.3.1.9
   D-Glucose 6-phosphate <=> D-Fructose 6-phosphate  (cytosol)
   Genes: WP_051597895.1

13. Hexokinase (D-glucose:ATP), EC 2.7.1.2
   ATP + D-Glucose => ADP + D-Glucose 6-phosphate + H+  (cytosol)
   Genes: WP_035249236.1 or WP_035252264.1 or WP_035252343.1

14. PEPCK re, EC 4.1.1.32
   GTP + Oxaloacetate => CO2 + GDP + Phosphoenolpyruvate  (cytosol)
   Genes: WP_035249951.1

15. Phosphoglycerate mutase, EC 5.4.2.12
   D-Glycerate 2-phosphate <=> 3-Phospho-D-glycerate  (cytosol)
   Genes: WP_035246731.1 or WP_035249729.1 or WP_051597943.1

16. Glycogen phosphorylase
   Glycogen + Phosphate => D-Glucose 1-phosphate  (cytosol)

17. Glucose-1-phosphate adenylyltransferase, EC 2.7.7.27
   ATP + D-Glucose 1-phosphate + H+ => ADPglucose + Diphosphate  (cytosol)
   Genes: WP_035249393.1

18. Glycogen synthase (ADPGlc), EC 2.4.1.21
   ADPglucose => ADP + Glycogen + H+  (cytosol)

Genes: WP_035253454.1, WP_035250800.1, WP_035251407.1, WP_035253164.1, WP_035248142.1, WP_035251611.1, WP_051597895.1, WP_035247101.1, WP_035249325.1, WP_035249393.1, WP_035249236.1, WP_035252264.1, WP_035252343.1, WP_035249951.1, WP_035250549.1, WP_035251406.1, WP_035253161.1, WP_035246731.1, WP_035249729.1, WP_051597943.1, WP_081806495.1, WP_035247321.1, WP_035252418.1, WP_035246807.1, WP_035250388.1

Subsystem: Glycolysis / Gluconeogenesis